Vitamin B6 metabolism in Naegleria gruberi strain NEG-M
Subsystem of Path2Models BMID000000141642, a genome-scale metabolic model of Naegleria gruberi strain NEG-M. It holds 11 reactions and 3 genes.
The model assigns no subsystems; reactions are grouped by the KEGG pathway of their KEGG reaction, so a group may be only a fragment of its pathway. Arrows are two-way because the pipeline did not curate directions.

1. Pyridoxamine-5'-phosphate:oxygen oxidoreductase (deaminating), EC 1.4.3.5
   H2O + pyridoxamine 5'-phosphate(1-) + dioxygen <=> NH4(+) + pyridoxal 5'-phosphate + hydrogen peroxide  (intracellular)
   Genes: NAEGRDRAFT_3790

2. Pyridoxamine:oxygen oxidoreductase (deaminating), EC 1.4.3.5
   H2O + dioxygen + pyridoxaminium(1+) <=> NH4(+) + hydrogen peroxide + pyridoxal  (intracellular)
   Genes: NAEGRDRAFT_3790

3. pyridoxal-5'-phosphate phosphohydrolase, EC 3.1.3.74
   pyridoxal + phosphate <=> pyridoxal 5'-phosphate + H2O  (intracellular)
   Genes: NAEGRDRAFT_35477 or NAEGRDRAFT_34775

4. ATP:pyridoxal 5'-phosphotransferase, EC 2.7.1.35
   H(+) + pyridoxal 5'-phosphate + ADP <=> ATP + pyridoxal  (intracellular)
   Genes: NAEGRDRAFT_34775 or NAEGRDRAFT_35477

5. Pyridoxine:oxygen oxidoreductase (deaminating), EC 1.1.3.12, 1.4.3.5
   dioxygen + pyridoxine <=> hydrogen peroxide + pyridoxal  (intracellular)
   Genes: NAEGRDRAFT_3790

6. Pyridoxine:NADP+ 4-oxidoreductase, EC 1.1.1.65
   H(+) + pyridoxal + NADPH <=> pyridoxine + NADP(+)  (intracellular)
   Genes: NAEGRDRAFT_3790

7. pyridoxine-5'-phosphate phosphohydrolase, EC 3.1.3.74
   H2O + pyridoxine 5'-phosphate(2-) <=> pyridoxine + phosphate  (intracellular)
   Genes: NAEGRDRAFT_35477 or NAEGRDRAFT_34775

8. ATP:pyridoxine 5'-phosphotransferase, EC 2.7.1.-, 2.7.1.35
   H(+) + pyridoxine 5'-phosphate(2-) + ADP <=> ATP + pyridoxine  (intracellular)
   Genes: NAEGRDRAFT_34775 or NAEGRDRAFT_35477

9. Pyridoxine 5-phosphate:oxygen oxidoreductase, EC 1.4.3.5
   dioxygen + pyridoxine 5'-phosphate(2-) <=> pyridoxal 5'-phosphate + hydrogen peroxide  (intracellular)
   Genes: NAEGRDRAFT_3790

10. pyridoxamine-5'-phosphate phosphohydrolase, EC 3.1.3.74
   H2O + pyridoxamine 5'-phosphate(1-) <=> pyridoxaminium(1+) + phosphate  (intracellular)
   Genes: NAEGRDRAFT_35477 or NAEGRDRAFT_34775

11. ATP:pyridoxal 5'-phosphotransferase, EC 2.7.1.35
   H(+) + pyridoxamine 5'-phosphate(1-) + ADP <=> ATP + pyridoxaminium(1+)  (intracellular)
   Genes: NAEGRDRAFT_34775 or NAEGRDRAFT_35477